Folate Metabolism in Streptococcus halotolerans HTS9
Subsystem of EMBL GEMs Streptococcus halotolerans HTS9, a genome-scale metabolic model of Streptococcus halotolerans HTS9. It holds 12 reactions and 10 genes.
The model file names no subsystems; reactions are grouped by the subsystem or pathway that their identifiers have in BiGG, VMH, KEGG or MetaCyc, so a group may be only a fragment of its pathway.

- 7,8-Dihydrofolate + NADP+ <=> NADPH + Folate in the cytosol. Dihydrofolate reductase, encoded by WP_062708090.1.
- 2 H+ + 5forthf c => 5,10-Methenyltetrahydrofolate + Ammonium in the cytosol. Formimidoyltransferase cyclodeaminase reversible (EC 4.3.1.4), no gene assigned.
- H2O + 5,10-Methenyltetrahydrofolate <=> 10-Formyltetrahydrofolate + H+ in the cytosol. Methenyltetrahydrofolate cyclohydrolase (EC 3.5.4.9), encoded by WP_062708563.1 or WP_062709639.1 or WP_062710521.1.
- 5,10-Methylenetetrahydrofolate + NADP+ <=> 5,10-Methenyltetrahydrofolate + NADPH in the cytosol. Methylenetetrahydrofolate dehydrogenase (NADP) (EC 1.5.1.5), encoded by WP_062709639.1.
- H2O + 5,10-Methenyltetrahydrofolate => 5-Formyltetrahydrofolate + H+ in the cytosol. Tetrahydrofolate aminomethyltransferase (EC 2.1.2.10), encoded by WP_062708527.1.
- 5-Formyltetrahydrofolate + ATP => ADP + 5,10-Methenyltetrahydrofolate + Phosphate in the cytosol. 5 formethyltetrahydrofolate cyclo ligase (EC 6.3.3.2), encoded by WP_062710764.1.
- 5-Formyltetrahydrofolate + L-Glutamate + H+ => 5,6,7,8-Tetrahydrofolate + N-Formyl-L-glutamate in the cytosol. 5-Formyltetrahydrofolate (EC 2.1.2.5), encoded by WP_062710525.1.
- ATP + Formate + 5,6,7,8-Tetrahydrofolate => 10-Formyltetrahydrofolate + ADP + Phosphate in the cytosol. Formate-tetrahydrofolate ligase (EC 6.3.4.3), encoded by WP_062709639.1 or WP_062710519.1.
- L-Glutamate + 5forthf c <=> H+ + 5,6,7,8-Tetrahydrofolate + N-Formimidoyl-L-glutamate in the cytosol. Formimidoyltransferase cyclodeaminase (EC 4.3.1.4), encoded by WP_062710525.1.
- Glycolaldehyde + H2O + NAD+ => Glycolate + 2 H+ + NADH in the cytosol. Glycolaldehyde dehydrogenase (EC 1.2.1.21), encoded by WP_062707672.1.
- ATP + 2 Amino 4 hydroxy 6 hydroxymethyl 7 8 dihydropteridine => AMP + H+ + 2 Amino 4 hydroxy 6 hydroxymethyl 7 8 dihydropteridine diphosphate in the cytosol. 2-amino-4-hydroxy-6-hydroxymethyldihydropteridine diphosphokinase, no gene assigned.
- 4-Aminobenzoate + 2 Amino 4 hydroxy 6 hydroxymethyl 7 8 dihydropteridine diphosphate => Dihydropteroate + Diphosphate in the cytosol. Dihydropteroate synthase (EC 2.5.1.15), encoded by WP_062708200.1.

Genes: WP_062708090.1, WP_062708200.1, WP_062710764.1, WP_062709639.1, WP_062710519.1, WP_062707672.1, WP_062710525.1, WP_062708563.1, WP_062710521.1, WP_062708527.1